Organism: Pseudooceanicola pacificus. Proteins placed by automatic annotation (unreviewed entries).

Sub-pathway: L-kynurenine from L-tryptophan
Step 1 of 2: tryptophan 2,3-dioxygenase (EC 1.13.11.11). Genes: kynA (GLS40_14055, A0A844WFH3)
  L-tryptophan + O2 = N-formyl-L-kynurenine [RHEA:24536]

Pathway: L-tryptophan degradation via kynurenine pathway (amino-acid degradation) in Pseudooceanicola pacificus.
